Tyrosine metabolism in Pseudomonas oryzae KCTC 32247
Subsystem of EMBL GEMs Pseudomonas oryzae KCTC 32247, a genome-scale metabolic model of Pseudomonas oryzae KCTC 32247. It holds 6 reactions and 8 genes.
The model file names no subsystems; reactions are grouped by the subsystem or pathway that their identifiers have in BiGG, VMH, KEGG or MetaCyc, so a group may be only a fragment of its pathway.

1. 4 Hydroxyphenylpyruvateoxygen oxidoreductase, EC 1.13.11.27
   3-(4-Hydroxyphenyl)pyruvate + O2 → CO2 + Homogentisate  (cytosol)
   Genes: WP_090348109.1

2. Homogentisateoxygen 1 2 oxidoreductase  decyclizing, EC 1.13.11.5
   O2 + Homogentisate → H+ + 4 Maleylacetoacetate  (cytosol)
   Genes: WP_090348105.1

3. Maleylacetoacetate isomerase, EC 5.2.1.2
   4 Maleylacetoacetate → 4 Fumarylacetoacetate  (cytosol)
   Genes: WP_090348111.1

4. Fumarylacetoacetase, EC 3.7.1.2
   H2O + 4 Fumarylacetoacetate → Acetoacetate + Fumarate + H+  (cytosol)
   Genes: WP_090348103.1

5. 2-hydroxyhepta-2,4-diene-1,7-dioate isomerase
   2-Hydroxyhepta-2-4-dienedioate ⇌ 2-Oxohept-3-ene-1,7-dioate  (cytosol)
   Genes: WP_090348311.1 or WP_090349873.1 or WP_090351326.1

6. 2-oxo-hept-3-ene-1,7-dioate hydratase, EC 4.2.1.-
   H2O + 2-Oxohept-3-ene-1,7-dioate → 2,4-Dihydroxyhept-2-enedioate  (cytosol)
   Genes: WP_090349862.1

Genes: WP_090348109.1, WP_090348103.1, WP_090348105.1, WP_090348311.1, WP_090349873.1, WP_090351326.1, WP_090348111.1, WP_090349862.1